A KEGG organism pathway
Organism: Ruminococcus sp. SR1/5 (Prokaryotes > Bacteria > Clostridia > Ruminococcus)
Genes are placed on KEGG's reference pathway by orthology. The organism may not use every step.
Only part of this genome's gene assignments is listed here.

## Genes
CK1_00420: Dihydrofolate reductase [K00287; EC 1.5.1.3]
CK1_17470: Methionine synthase I (cobalamin-dependent), methyltransferase domain [K00548; EC 2.1.1.13]
CK1_00410: thymidylate synthase [K00560; EC 2.1.1.45]
CK1_06990: 5,10-methenyltetrahydrofolate synthetase [K01934; EC 6.3.3.2]

The pathway described above: Folate transport and metabolism - Ruminococcus sp. SR1/5
KEGG pathway rum04981
Class: Organismal Systems > Digestive system
